MapMan bin: Cell cycle organisation > DNA replication > elongation > DNA polymerase alpha complex > replication fork tethering component POLA2
Species: Ananas comosus
Database: MapMan bin assignment (PLAZA 5.0)
Identifier: 13.2.3.1.2
Parent bin: Cell cycle organisation > DNA replication > elongation > DNA polymerase alpha complex

Genes assigned to this bin (1):
- LOC109723369 (DNA polymerase alpha subunit B)
